Protein homeostasis > ubiquitin-proteasome system > ubiquitin-fold protein conjugation > RUB/NEDD8 conjugation (neddylation) > RUB activating E1 heterodimer > small component AXR1/AXL
Selaginella moellendorffii, MapMan bin assignment (PLAZA 5.0)

Identifier: 19.2.2.3.2.2
Parent bin: Protein homeostasis > ubiquitin-proteasome system > ubiquitin-fold protein conjugation > RUB/NEDD8 conjugation (neddylation) > RUB activating E1 heterodimer

Genes assigned to this bin (1):
- SMO140G0107
